MapMan bin: Cell wall organisation > hemicellulose > xyloglucan > modification and degradation
Species: Cardamine hirsuta
Database: MapMan bin assignment (PLAZA 5.0)
Identifier: 21.2.1.2
Parent bin: Cell wall organisation > hemicellulose > xyloglucan
Child terms with annotated genes: Cell wall organisation > hemicellulose > xyloglucan > modification and degradation > xyloglucan O-acetyltransferase (AXY9) (1); Cell wall organisation > hemicellulose > xyloglucan > modification and degradation > xyloglucan O-acetyltransferase (AXY4) (1); Cell wall organisation > hemicellulose > xyloglucan > modification and degradation > 1,2-alpha-fucosidase (1); Cell wall organisation > hemicellulose > xyloglucan > modification and degradation > 1,2-beta-galactosidase (1); Cell wall organisation > hemicellulose > xyloglucan > modification and degradation > 1,6-alpha-xylosidase (2); Cell wall organisation > hemicellulose > xyloglucan > modification and degradation > xyloglucan endotransglucosylase/hydrolase (2); Cell wall organisation > hemicellulose > xyloglucan > modification and degradation > alpha-L-fucosidase (FXG) (2)

Cell wall organisation > hemicellulose > xyloglucan > modification and degradation > xyloglucan O-acetyltransferase (AXY9) (1):
CARHR077230

Cell wall organisation > hemicellulose > xyloglucan > modification and degradation > xyloglucan O-acetyltransferase (AXY4) (1):
- CARHR063350

Cell wall organisation > hemicellulose > xyloglucan > modification and degradation > 1,2-alpha-fucosidase (1):
- CARHR242530

Cell wall organisation > hemicellulose > xyloglucan > modification and degradation > 1,2-beta-galactosidase (1):
CARHR277720

Cell wall organisation > hemicellulose > xyloglucan > modification and degradation > 1,6-alpha-xylosidase (2):
- CARHR061350
- CARHR154320

Cell wall organisation > hemicellulose > xyloglucan > modification and degradation > xyloglucan endotransglucosylase/hydrolase (2):
- CARHR150990
- CARHR131320

Cell wall organisation > hemicellulose > xyloglucan > modification and degradation > alpha-L-fucosidase (FXG) (2):
CARHR147450, CARHR060460
